Organism: Ottowia beijingensis. Proteins placed by automatic annotation (unreviewed entries).

Other members. Genes: folK (H0I39_17645, A0A853IS44)

Pathway: tetrahydrofolate biosynthesis (cofactor biosynthesis) in Ottowia beijingensis.
